33028.46 (emmamglass/ProbioticsAndWomensHealth): D-Arginine and D-ornithine metabolism
Organism: Staphylococcus saccharolyticus
3 reactions and 3 genes.
The model file names no subsystems; reactions are grouped by the subsystem or pathway that their identifiers have in BiGG, VMH, KEGG or MetaCyc, so a group may be only a fragment of its pathway.
Gene identifiers with a prefix, such as scar:DWB96_03760, appear to be sequence matches in KEGG and can belong to other species.

reaction | equation | compartment | EC | gene rule | PMID
Ornithine Racemase | Ornithine <=> D-Ornithine | cytosol | 5.1.1.10, 5.1.1.12, 5.1.1.9 | scar:DWB96_03760 or cfm:BJL90_14545 | -
D-Ornithine:2-oxoglutarate aminotransferase | D-Ornithine + 2-Oxo acid <=> 2-Oxo-5-aminovalerate + D-Amino acid | cytosol | 2.6.1.21 | scar:DWB96_05640 | -
D-Arginine:2-oxoglutarate aminotransferase | D-Arginine + 2-Oxo acid <=> 2-Oxo-5-guanidinopentanoate + D-Amino acid | cytosol | 2.6.1.21 | scar:DWB96_05640 | -

Genes: scar:DWB96_03760, cfm:BJL90_14545, scar:DWB96_05640